Inorganic nutrients metabolism

Organism: Oryza punctata
Source: Plant Reactome R-OPU-5368291; GO: metabolic process (GO:0008152)

Inferred computationally, by protein orthology, from the curated rice pathway; names of forms and residue numbers follow that pathway's proteins.

Parent pathway: Metabolism and regulation
Sub-pathways:
- Ammonia assimilation cycle
- Cyanate degradation
- Nitrate assimilation
- Sulfate activation for sulfonation
- Response to iron deficiency

Members (sub-pathways included) (35): CYN, OPUNC01G11970, OPUNC01G13300, OPUNC01G24110, OPUNC01G26680, OPUNC02G23780, OPUNC02G29370, OPUNC02G29390, OPUNC02G31470, OPUNC03G08600, OPUNC03G09430, OPUNC03G14150, OPUNC03G14160, OPUNC03G26250, OPUNC03G26270, OPUNC03G28950, OPUNC03G30940, OPUNC04G00700, OPUNC04G09890, OPUNC04G18000, OPUNC04G25650, OPUNC05G02320, OPUNC07G08660, OPUNC07G17500, OPUNC07G23470, OPUNC07G25470, OPUNC08G15460, OPUNC08G15540, OPUNC08G15550, OPUNC09G11000, OPUNC09G11530, OPUNC11G02020, OPUNC11G02030, OPUNC11G03090, OPUNC12G03050